Organism: Helianthus annuus
Source: MapMan bin assignment (PLAZA 5.0)

Genes assigned to this bin (1):
- HanXRQChr07g0186111

MapMan bin: Protein modification > lipidation > Cys-linked prenylation > type-I protein prenyltransferase heterodimer > subunit alpha
Identifier: 18.3.2.1.1
Parent bin: Protein modification > lipidation > Cys-linked prenylation > type-I protein prenyltransferase heterodimer
